EMBL GEMs Streptomyces griseoplanus NRRL B 3064: Amino acids and related molecules
Organism: Streptomyces griseoplanus NRRL B 3064
5 reactions and 4 genes.
The model file names no subsystems; reactions are grouped by the subsystem or pathway that their identifiers have in BiGG, VMH, KEGG or MetaCyc, so a group may be only a fragment of its pathway.

- D-Alanyl-D-alanine + H2O => 2 D-Alanine in the extracellular space. D alanyl aminopeptidase (EC 3.4.13.22), encoded by WP_055587505.1.
- (R)-2,3-Dihydroxy-3-methylpentanoate => H2O + R 2 Oxo 3 methylpentanoate in the cytosol. Dihydroxy acid dehydratase  2 3 dihydroxy 3 methylpentanoate, no gene assigned.
- H2O + L-Isoleucine + NAD+ <=> H+ + NADH + Ammonium + R 2 Oxo 3 methylpentanoate in the cytosol. Isoleucine dehydrogenase (EC 1.4.1.20, 1.4.1.9), encoded by WP_079062829.1.
- Reduced glutathione + H2O <=> Cys-Gly + L-Glutamate in the extracellular space. Gamma glutamyltransferase (EC 3.4.19, 3.4.19.13), encoded by WP_079063038.1.
- H2O + 4-Imidazolone-5-propanoate => N-Formimidoyl-L-glutamate in the cytosol. Imidazolonepropionase (EC 3.5.2, 3.5.2.7), encoded by WP_055588911.1.

Genes: WP_055587505.1, WP_079063038.1, WP_079062829.1, WP_055588911.1